asparagine biosynthesis I

Organism: Yersinia pestis CO92
Source: YPES214092Cyc 21.5 (computationally predicted pathway/genome database)

Identifier: ASPARAGINE-BIOSYNTHESIS
Pathway class: L-asparagine Biosynthesis
Part of: superpathway of asparagine biosynthesis
Evidence: computational

Reactions in order:
1. L-glutamine + L-aspartate + ATP + H2O => H+ + L-glutamate + L-asparagine + diphosphate + AMP (EC 6.3.5.4; ASNSYNB-RXN)
   enzyme: asparagine synthetase B, encoded by asnB (YPO2623)

Genes (1): asnB
